Organism: Pisum sativum
Source: MapMan bin assignment (PLAZA 5.0)

Genes assigned to this bin (2):
- Psat6g077240
- Psat3g038760

MapMan bin: Solute transport > carrier-mediated transport > APC superfamily > NCS-1 family > nucleobase cation transporter (PLUTO)
Identifier: 24.2.3.2.1
Parent bin: Solute transport > carrier-mediated transport > APC superfamily > NCS-1 family
